# Clade-specific metabolism > Brassicaceae > glucosinolate biosynthesis > gamma-glutamyl peptidase

Organism: Actinidia chinensis
Source: MapMan bin assignment (PLAZA 5.0)

Genes assigned to this bin (6):
Actinidia00313, Actinidia02401, Actinidia12359, Actinidia20940, Actinidia33303, Actinidia38653

Identifier: 30.1.1.7
Parent bin: Clade-specific metabolism > Brassicaceae > glucosinolate biosynthesis
